Pathway: Riboflavin metabolism - Rhodanobacter thiooxydans
KEGG pathway rth00740
Organism: Rhodanobacter thiooxydans (Prokaryotes > Bacteria > other Gammaproteobacteria > Rhodanobacter)
Genes are placed on KEGG's reference pathway by orthology. The organism may not use every step.
Class: Metabolism > Metabolism of cofactors and vitamins

Riboflavin biosynthesis, plants and bacteria, GTP => riboflavin/FMN/FAD (module M00125, complete in this genome):
(1) GTP => 2,5-Diamino-6-(5-phospho-D-ribosylamino)pyrimidin-4(3H)-one. GTP + 4 H2O <=> Formate + 2,5-Diamino-6-(5-phospho-D-ribosylamino)pyrimidin-4(3H)-one + 2 Orthophosphate (R00425, EC 3.5.4.25). Catalysed by 3,4-dihydroxy 2-butanone 4-phosphate synthase / GTP cyclohydrolase II: ribB (LRK53_05410).
(2) 2,5-Diamino-6-(5-phospho-D-ribosylamino)pyrimidin-4(3H)-one => 5-Amino-6-(5'-phosphoribosylamino)uracil. 2,5-Diamino-6-(5-phospho-D-ribosylamino)pyrimidin-4(3H)-one + H2O <=> 5-Amino-6-(5'-phosphoribosylamino)uracil + Ammonia (R03459, EC 3.5.4.26). Catalysed by diaminohydroxyphosphoribosylaminopyrimidine deaminase / 5-amino-6-(5-phosphoribosylamino)uracil reductase: ribD (LRK53_05400).
(3) 5-Amino-6-(5'-phosphoribosylamino)uracil => 5-Amino-6-(5'-phospho-D-ribitylamino)uracil. 5-Amino-6-(5'-phospho-D-ribitylamino)uracil + NADP+ <=> 5-Amino-6-(5'-phosphoribosylamino)uracil + NADPH + H+ (R03458, EC 1.1.1.193). Catalysed by diaminohydroxyphosphoribosylaminopyrimidine deaminase / 5-amino-6-(5-phosphoribosylamino)uracil reductase: ribD.
(4) 5-Amino-6-(5'-phospho-D-ribitylamino)uracil => 5-Amino-6-(1-D-ribitylamino)uracil. 5-Amino-6-(5'-phospho-D-ribitylamino)uracil + H2O <=> 5-Amino-6-(1-D-ribitylamino)uracil + Orthophosphate (R07280, EC 3.1.3.104). Catalysed by FMN hydrolase / 5-amino-6-(5-phospho-D-ribitylamino)uracil phosphatase: LRK53_17730.
(5) New starting compound: D-Ribulose 5-phosphate => L-3,4-Dihydroxybutan-2-one 4-phosphate. D-Ribulose 5-phosphate <=> L-3,4-Dihydroxybutan-2-one 4-phosphate + Formate (R07281, EC 4.1.99.12). Catalysed by 3,4-dihydroxy 2-butanone 4-phosphate synthase / GTP cyclohydrolase II: ribB.
(6) 5-Amino-6-(1-D-ribitylamino)uracil + L-3,4-Dihydroxybutan-2-one 4-phosphate => 6,7-Dimethyl-8-(D-ribityl)lumazine. 5-Amino-6-(1-D-ribitylamino)uracil + L-3,4-Dihydroxybutan-2-one 4-phosphate <=> 6,7-Dimethyl-8-(D-ribityl)lumazine + 2 H2O + Orthophosphate (R04457, EC 2.5.1.78). Catalysed by 6,7-dimethyl-8-ribityllumazine synthase: ribE (LRK53_05425).
(7) 6,7-Dimethyl-8-(D-ribityl)lumazine => Riboflavin. 2 6,7-Dimethyl-8-(D-ribityl)lumazine <=> Riboflavin + 5-Amino-6-(1-D-ribitylamino)uracil (R00066, EC 2.5.1.9). Catalysed by riboflavin synthase: LRK53_05405.
(8) Riboflavin => FMN. ATP + Riboflavin <=> ADP + FMN (R00549, EC 2.7.1.26). Catalysed by riboflavin kinase / FMN adenylyltransferase: LRK53_07725.
(9) FMN => FAD. ATP + FMN <=> Diphosphate + FAD (R00161, EC 2.7.7.2). Catalysed by riboflavin kinase / FMN adenylyltransferase: LRK53_07725.

Further reactions:
FMN => Riboflavin. FMN + H2O <=> Riboflavin + Orthophosphate (R00548, EC 3.1.3.102). Catalysed by FMN hydrolase / 5-amino-6-(5-phospho-D-ribitylamino)uracil phosphatase: LRK53_17730.
Dimethylallyl diphosphate => Dimethylallyl phosphate. Dimethylallyl diphosphate + H2O <=> Dimethylallyl phosphate + Orthophosphate (R12896, EC 3.6.1.-). Catalysed by ADP-ribose diphosphatase: LRK53_14880.

Modules complete in this genome:
Riboflavin biosynthesis, plants and bacteria, GTP => riboflavin/FMN/FAD (M00125)
